2-deoxy-D-ribose 1-phosphate degradation in Halonotius terrestris

Class: Carbohydrate degradation. Proteins placed by automatic annotation (unreviewed entries).

Sub-pathway: D-glyceraldehyde 3-phosphate and acetaldehyde from 2-deoxy-alpha-D-ribose 1-phosphate
Step 2 of 2: deoxyribose-phosphate aldolase (EC 4.1.2.4). Genes: deoC (EGH24_04995, A0A8J8P9P6)
  2-deoxy-D-ribose 5-phosphate = D-glyceraldehyde 3-phosphate + acetaldehyde [RHEA:12821]
